Cofactor and Prosthetic Group Biosynthesis in Streptococcus ovis DSM 16829
Subsystem of EMBL GEMs Streptococcus ovis DSM 16829, a genome-scale metabolic model of Streptococcus ovis DSM 16829. It holds 60 reactions and 44 genes.
The model file names no subsystems; reactions are grouped by the subsystem or pathway that their identifiers have in BiGG, VMH, KEGG or MetaCyc, so a group may be only a fragment of its pathway.

1. 4-aminobenzoate synthase (ADCL), EC 4.1.3.38
   4-amino-4-deoxychorismate -> 4-Aminobenzoate + H+ + Pyruvate  (cytosol)
   Genes: WP_083903899.1

2. Dihydropteroate synthase (DHPS2), EC 2.5.1.15
   4-Aminobenzoate + 6-hydroxymethyl-dihydropterin pyrophosphate -> Dihydropteroate + Diphosphate  (cytosol)
   Genes: WP_018378264.1

3. Dihydrofolate synthase (DHFS), EC 6.3.2.17
   ATP + Dihydropteroate + L-Glutamate -> ADP + 7,8-Dihydrofolate + H+ + Phosphate  (cytosol)
   Genes: WP_018378266.1

4. Dihydrofolate reductase (DHFR), EC 1.5.1.3
   7,8-Dihydrofolate + H+ + Nicotinamide adenine dinucleotide phosphate - reduced <-> Nicotinamide adenine dinucleotide phosphate + 5,6,7,8-Tetrahydrofolate  (cytosol)
   Genes: WP_018378162.1

5. 2 3 dihydroxybenzoylserine hydrolase (DHBSH_1)
   2,3-dihydroxybenzoylserine + H2O -> 2,3-Dihydroxybenzoate + H+ + L-Serine  (cytosol)

6. 2,3-dihydroxybenzoate adenylate synthase (DHBSr), EC 2.7.7.58
   2,3-Dihydroxybenzoate + ATP -> (2,3-Dihydroxybenzoyl)adenylate + Diphosphate  (cytosol)

7. Enterochelin synthase (ENTCS_1)
   3 (2,3-Dihydroxybenzoyl)adenylate + 3 L-seryl-AMP -> 6 AMP + Enterochelin + 6 H+  (cytosol)

8. (L-seryl)adenylate synthase (SERASr)
   ATP + H+ + L-Serine <-> Diphosphate + L-seryl-AMP  (cytosol)

9. Flavin reductase (FLVR), EC 1.5.1.41
   H+ + Nicotinamide adenine dinucleotide phosphate - reduced + Riboflavin -> Nicotinamide adenine dinucleotide phosphate + Reduced riboflavin  (cytosol)
   Genes: WP_018378502.1

10. Flavin reductase (NAD) (FLVRx), EC 1.5.1.41
   H+ + Nicotinamide adenine dinucleotide - reduced + Riboflavin -> Nicotinamide adenine dinucleotide + Reduced riboflavin  (cytosol)
   Genes: WP_018378502.1

11. Glutathione oxidoreductase (GTHOr), EC 1.8.1.7
   Oxidized glutathione + H+ + Nicotinamide adenine dinucleotide phosphate - reduced <-> 2 Reduced glutathione + Nicotinamide adenine dinucleotide phosphate  (cytosol)
   Genes: WP_018377166.1

12. GTP cyclohydrolase I (GTPCI), EC 3.5.4.16
   GTP + H2O -> 2-Amino-4-hydroxy-6-(erythro-1,2,3-trihydroxypropyl)dihydropteridine triphosphate + Formate + H+  (cytosol)
   Genes: WP_018378265.1

13. Dihydroneopterin triphosphate pyrophosphatase (DNTPPA), EC 3.6.1.67
   2-Amino-4-hydroxy-6-(erythro-1,2,3-trihydroxypropyl)dihydropteridine triphosphate + H2O -> Dihydroneopterin monophosphate + H+ + Diphosphate  (cytosol)
   Genes: WP_018377036.1 or WP_018377626.1 or WP_018378116.1

14. Dihydroneopterin monophosphate dephosphorylase (DNMPPA), EC 3.6.1.-
   Dihydroneopterin monophosphate + H2O -> Dihydroneopterin + Phosphate  (cytosol)
   Genes: WP_018377036.1 or WP_018378083.1

15. Dihydroneopterin aldolase reversible (DHNPA2r), EC 4.1.2.25
   Dihydroneopterin <-> 6-hydroxymethyl dihydropterin + Glycolaldehyde  (cytosol)
   Genes: WP_018378263.1

16. 6-hydroxymethyl-dihydropterin pyrophosphokinase (HPPK2), EC 2.7.6.3
   6-hydroxymethyl dihydropterin + ATP -> 6-hydroxymethyl-dihydropterin pyrophosphate + AMP + H+  (cytosol)
   Genes: WP_018378262.1

17. GTP diphosphokinase (GTPDPK), EC 2.7.6.5
   ATP + GTP -> AMP + Guanosine 3'-diphosphate 5'-triphosphate + H+  (cytosol)
   Genes: WP_018377522.1 or WP_018378751.1

18. Guanosine 3'-diphosphate 5'-triphosphate 3'-diphosphatase (GDPTPDP), EC 3.1.7.2
   Guanosine 3'-diphosphate 5'-triphosphate + H2O -> GTP + Diphosphate  (cytosol)

19. Hydroxyethylthiazole kinase (HETZK), EC 2.7.1.50
   4-Methyl-5-(2-hydroxyethyl)-thiazole + ATP -> 4-Methyl-5-(2-phosphoethyl)-thiazole + ADP + H+  (cytosol)

20. Thiamine-phosphate diphosphorylase (TMPPP), EC 2.5.1.3
   2-Methyl-4-amino-5-hydroxymethylpyrimidine diphosphate + 4-Methyl-5-(2-phosphoethyl)-thiazole + H+ -> Diphosphate + Thiamin monophosphate  (cytosol)

21. Thiamine-phosphate kinase (TMPK), EC 2.7.4.16
   ATP + Thiamin monophosphate -> ADP + Thiamine diphosphate  (cytosol)

22. Thiamin pyrophosphatase (TDP), EC 3.6.1.15
   H2O + Thiamine diphosphate -> H+ + Phosphate + Thiamin monophosphate  (cytosol)
   Genes: WP_018378083.1

23. Hydroxymethylpyrimidine kinase (ATP) (HMPK1), EC 2.7.1.49
   4-Amino-5-hydroxymethyl-2-methylpyrimidine + ATP -> 4-Amino-2-methyl-5-phosphomethylpyrimidine + ADP + H+  (cytosol)
   Genes: WP_018377422.1

24. Phosphomethylpyrimidine kinase (PMPK), EC 2.7.4.7
   4-Amino-2-methyl-5-phosphomethylpyrimidine + ATP -> 2-Methyl-4-amino-5-hydroxymethylpyrimidine diphosphate + ADP  (cytosol)
   Genes: WP_018377410.1 or WP_018377422.1

25. 2-Methyl-4-amino-5-hydroxymethylpyrimidine diphosphatase (2MAHMP)
   2-Methyl-4-amino-5-hydroxymethylpyrimidine diphosphate + H2O -> 4-Amino-2-methyl-5-phosphomethylpyrimidine + H+ + Phosphate  (cytosol)
   Genes: WP_018377195.1 or WP_018378083.1

26. Isopentenyl-diphosphate D-isomerase (IPDDI), EC 5.3.3.2
   Isopentenyl diphosphate <-> Dimethylallyl diphosphate  (cytosol)
   Genes: WP_018377153.1 or WP_018377437.1

27. Dimethylallyltranstransferase (DMATT), EC 2.5.1.1
   Dimethylallyl diphosphate + Isopentenyl diphosphate -> Geranyl diphosphate + Diphosphate  (cytosol)
   Genes: WP_018378497.1

28. Geranyltranstransferase (GRTT), EC 2.5.1.10
   Geranyl diphosphate + Isopentenyl diphosphate -> Farnesyl diphosphate + Diphosphate  (cytosol)
   Genes: WP_018378497.1

29. Octaprenyl pyrophosphate synthase (OCTDPS), EC 2.5.1.90
   Farnesyl diphosphate + 5 Isopentenyl diphosphate -> All-trans-Octaprenyl diphosphate + 5 Diphosphate  (cytosol)

30. 1,4-dihydroxy-2-naphthoate octaprenyltransferase (DHNAOT4), EC 2.5.1.74
   1,4-Dihydroxy-2-naphthoate + H+ + All-trans-Octaprenyl diphosphate -> 2-Demethylmenaquinol 8 + CO2 + Diphosphate  (cytosol)

31. S-adenosylmethione:2-demthylmenaquinole methyltransferase (menaquinone 8) (AMMQLT8), EC 2.1.1.163
   2-Demethylmenaquinol 8 + S-Adenosyl-L-methionine -> S-Adenosyl-L-homocysteine + H+ + Menaquinol 8  (cytosol)

32. Undecaprenyl diphosphate synthase (UDCPDPS), EC 2.5.1, 2.5.1.31, 2.5.1.
   Farnesyl diphosphate + 8 Isopentenyl diphosphate -> 8 Diphosphate + Undecaprenyl diphosphate  (cytosol)
   Genes: WP_018378922.1

33. 3-methyl-2-oxobutanoate hydroxymethyltransferase (MOHMT), EC 2.1.2.11
   3-Methyl-2-oxobutanoate + H2O + 5,10-Methylenetetrahydrofolate -> 2-Dehydropantoate + 5,6,7,8-Tetrahydrofolate  (cytosol)

34. 2-dehydropantoate 2-reductase (DPR), EC 1.1.1.169
   2-Dehydropantoate + H+ + Nicotinamide adenine dinucleotide phosphate - reduced -> Nicotinamide adenine dinucleotide phosphate + (R)-Pantoate  (cytosol)
   Genes: WP_018379051.1

35. Pantothenate synthase (PANTS), EC 6.3.2.1
   Beta-Alanine + ATP + (R)-Pantoate -> AMP + H+ + (R)-Pantothenate + Diphosphate  (cytosol)

36. Pantothenate kinase (PNTK), EC 2.7.1.33
   ATP + (R)-Pantothenate -> D-4'-Phosphopantothenate + ADP + H+  (cytosol)
   Genes: WP_018377792.1 or WP_018378769.1

37. Phosphopantothenate-cysteine ligase (PPNCL2), EC 6.3.2.5
   D-4'-Phosphopantothenate + CTP + L-Cysteine -> N-((R)-4-Phosphopantothenoyl)-L-cysteine + CMP + H+ + Diphosphate  (cytosol)
   Genes: WP_018378740.1 or WP_018378741.1

38. Phosphopantothenoylcysteine decarboxylase (PPCDC), EC 4.1.1.36
   N-((R)-4-Phosphopantothenoyl)-L-cysteine + H+ -> CO2 + Pantetheine 4'-phosphate  (cytosol)
   Genes: WP_018378740.1 or WP_018378741.1

39. Pantetheine-phosphate adenylyltransferase (PTPATi), EC 2.7.7.3
   ATP + H+ + Pantetheine 4'-phosphate -> Dephospho-CoA + Diphosphate  (cytosol)
   Genes: WP_018378605.1

40. Dephospho-CoA kinase (DPCOAK), EC 2.7.1.24
   ATP + Dephospho-CoA -> ADP + Coenzyme A + H+  (cytosol)
   Genes: WP_042361573.1

41. NAD diphosphatase (NADDP), EC 3.6.1.9
   H2O + Nicotinamide adenine dinucleotide -> AMP + 2 H+ + NMN  (cytosol)
   Genes: WP_018377153.1 or WP_026217359.1 or WP_083903947.1

42. Nicotinamide-nucleotide adenylyltransferase (NMNAT), EC 2.7.7.18
   ATP + H+ + NMN -> Nicotinamide adenine dinucleotide + Diphosphate  (cytosol)
   Genes: WP_018378647.1

43. NAD kinase (NADK), EC 2.7.1.23
   ATP + Nicotinamide adenine dinucleotide -> ADP + H+ + Nicotinamide adenine dinucleotide phosphate  (cytosol)
   Genes: WP_018378750.1

44. NADP phosphatase (NADPPPS), EC 3.1.3.-
   H2O + Nicotinamide adenine dinucleotide phosphate -> Nicotinamide adenine dinucleotide + Phosphate  (cytosol)

45. NAD synthase (nh3) (NADS1), EC 6.3.1.5
   ATP + Deamino-NAD+ + Ammonium -> AMP + H+ + Nicotinamide adenine dinucleotide + Diphosphate  (cytosol)
   Genes: WP_018377706.1 or WP_018378599.1

46. Nicotinamidase (NNAM), EC 3.5.1.19
   H2O + Nicotinamide -> Nicotinate + Ammonium  (cytosol)
   Genes: WP_018378670.1

47. Naphthoate synthase (NPHS), EC 4.1.3.36
   O-Succinylbenzoyl-CoA -> Coenzyme A + 1,4-Dihydroxy-2-naphthoate  (cytosol)

48. Riboflavin kinase (RBFK), EC 2.7.1.26
   ATP + Riboflavin -> ADP + FMN + H+  (cytosol)
   Genes: WP_018378786.1

49. FMN adenylyltransferase (FMNAT), EC 2.7.7.2
   ATP + FMN + H+ -> Flavin adenine dinucleotide oxidized + Diphosphate  (cytosol)
   Genes: WP_018378786.1

50. FMN reductase (FMNRx), EC 1.5.1.42
   FMN + H+ + Nicotinamide adenine dinucleotide - reduced -> Reduced FMN + Nicotinamide adenine dinucleotide  (cytosol)
   Genes: WP_018379006.1

51. FMN reductase (FMNRx2), EC 1.5.1.39
   FMN + H+ + Nicotinamide adenine dinucleotide phosphate - reduced -> Reduced FMN + Nicotinamide adenine dinucleotide phosphate  (cytosol)
   Genes: WP_018377702.1

52. Ribosylnicotinamide kinase (RNMK), EC 2.7.1.22
   ATP + N Ribosylnicotinamide C11H15N2O5 -> ADP + H+ + NMN  (cytosol)
   Genes: WP_018378437.1

53. Thiamine kinase (TMK), EC 2.7.1.89
   ATP + Thiamin -> ADP + H+ + Thiamin monophosphate  (cytosol)

54. 4-Hydroxy-L-threonine kinase (4HTHRK), EC 2.7.1
   4-Hydroxy-L-threonine + ATP -> ADP + H+ + O-Phospho-4-hydroxy-L-threonine  (cytosol)

55. 4-Hydroxy-L-threonine synthase (4HTHRS), EC 4.2.3.1
   H2O + O-Phospho-4-hydroxy-L-threonine -> 4-Hydroxy-L-threonine + Phosphate  (cytosol)
   Genes: WP_018377443.1

56. D-alanine transaminase (ALATA_D2)
   D-Alanine + Pyridoxal 5'-phosphate -> Pyridoxamine 5'-phosphate + Pyruvate  (cytosol)
   Genes: WP_018378690.1

57. Pyridoxamine 5'-phosphate oxidase (PYAM5PO), EC 1.4.3.5
   H2O + O2 + Pyridoxamine 5'-phosphate -> Hydrogen peroxide + Ammonium + Pyridoxal 5'-phosphate  (cytosol)

58. Alanine transaminase (ALATA_L2)
   L-Alanine + Pyridoxal 5'-phosphate -> Pyridoxamine 5'-phosphate + Pyruvate  (cytosol)
   Genes: WP_018378690.1

59. Pyridoxine 5-phosphate phosphatase (PDXPP), EC 3.1.3.74
   H2O + Pyridoxine 5'-phosphate -> Phosphate + Pyridoxine  (cytosol)
   Genes: WP_018377814.1 or WP_018378215.1

60. Pyridoxine kinase (PYDXNK), EC 2.7.1.35
   ATP + Pyridoxine -> ADP + H+ + Pyridoxine 5'-phosphate  (cytosol)

Genes: WP_018377195.1, WP_018378083.1, WP_018377443.1, WP_083903899.1, WP_018378690.1, WP_018378162.1, WP_018378266.1, WP_018378263.1, WP_018378264.1, WP_018378497.1, WP_018377036.1, WP_018377626.1, WP_018378116.1, WP_042361573.1, WP_018379051.1, WP_018378502.1, WP_018378786.1, WP_018379006.1, WP_018377702.1, WP_018377166.1, WP_018378265.1, WP_018377522.1, WP_018378751.1, WP_018377422.1, WP_018378262.1, WP_018377153.1, WP_018377437.1, WP_026217359.1, WP_083903947.1, WP_018378750.1, WP_018377706.1, WP_018378599.1, WP_018378647.1, WP_018378670.1, WP_018377814.1, WP_018378215.1, WP_018377410.1, WP_018377792.1, WP_018378769.1, WP_018378740.1, WP_018378741.1, WP_018378605.1, WP_018378437.1, WP_018378922.1